Lactococcus lactis 1064-C11: enzymatic reactions outside pathways, EC 4.4

Source: Lactococcus_lactis_1064_C11_PGDB

Reactions:
- S-(5-hydroxypentan-3-yl)-L-cysteine + H2O => 3-sulfanylpentan-1-ol + pyruvate + ammonium (EC 4.4.1.13; RXN-19554)
   enzyme: Cystathionine beta-lyase PatB, encoded by patB (PPHIGDPK_01577)
   enzyme: Cystathionine beta-lyase, encoded by metC (PPHIGDPK_02019)
- an S-alkyl-L-cysteine + H2O => an alkyl-thiol + pyruvate + ammonium (EC 4.4.1.13; S-ALKYLCYSTEINE-LYASE-RXN)
   enzyme: Cystathionine beta-lyase PatB, encoded by patB (PPHIGDPK_01577)
   enzyme: Cystathionine beta-lyase, encoded by metC (PPHIGDPK_02019)
- S-benzyl-L-cysteine + H2O => benzyl thiol + pyruvate + ammonium (EC 4.4.1.13; RXN-19560)
   enzyme: Cystathionine beta-lyase PatB, encoded by patB (PPHIGDPK_01577)
   enzyme: Cystathionine beta-lyase, encoded by metC (PPHIGDPK_02019)
- S-(1-hydroxyhexan-3-yl)-L-cysteine + H2O => 3-sulfanylhexan-1-ol + pyruvate + ammonium (EC 4.4.1.13; RXN-19550)
   enzyme: Cystathionine beta-lyase PatB, encoded by patB (PPHIGDPK_01577)
   enzyme: Cystathionine beta-lyase, encoded by metC (PPHIGDPK_02019)
- S-(4-hydroxy-2-methylpentan-2-yl)-L-cysteine + H2O => 4-methyl-4-sulfanylpentan-2-ol + pyruvate + ammonium (EC 4.4.1.13; RXN-19556)
   enzyme: Cystathionine beta-lyase PatB, encoded by patB (PPHIGDPK_01577)
   enzyme: Cystathionine beta-lyase, encoded by metC (PPHIGDPK_02019)
- an L-cysteine-S-conjugate + H2O => a thiol + pyruvate + ammonium (EC 4.4.1.13; RXN-6763)
   enzyme: Cystathionine beta-lyase PatB, encoded by patB (PPHIGDPK_01577)
   enzyme: Cystathionine beta-lyase, encoded by metC (PPHIGDPK_02019)
- S-ethyl-L-cysteine + H2O => ethanethiol + pyruvate + ammonium (EC 4.4.1.13; RXN-19562)
   enzyme: Cystathionine beta-lyase PatB, encoded by patB (PPHIGDPK_01577)
   enzyme: Cystathionine beta-lyase, encoded by metC (PPHIGDPK_02019)
- L-selenocystathionine + H2O => seleno-L-homocysteine + pyruvate + ammonium (EC 4.4.1.13; RXN-12729)
   enzyme: Cystathionine beta-lyase PatB, encoded by patB (PPHIGDPK_01577)
   enzyme: Cystathionine beta-lyase, encoded by metC (PPHIGDPK_02019)
- S-(4-hydroxy-3-methylbutan-2-yl)-L-cysteine + H2O => 2-methyl-3-sulfanylbutan-1-ol + pyruvate + ammonium (EC 4.4.1.13; RXN-19552)
   enzyme: Cystathionine beta-lyase PatB, encoded by patB (PPHIGDPK_01577)
   enzyme: Cystathionine beta-lyase, encoded by metC (PPHIGDPK_02019)
- L-djenkolate + H2O => S-(sulfanylmethyl)-L-cysteine + pyruvate + ammonium (EC 4.4.1.13; RXN-18212)
   enzyme: Cystathionine beta-lyase PatB, encoded by patB (PPHIGDPK_01577)
   enzyme: Cystathionine beta-lyase, encoded by metC (PPHIGDPK_02019)
- S-(4-oxo-2-methylpentan-2-yl)-L-cysteine + H2O => 4-methyl-4-sulfanylpentan-2-one + pyruvate + ammonium (EC 4.4.1.13; RXN-19558)
   enzyme: Cystathionine beta-lyase PatB, encoded by patB (PPHIGDPK_01577)
   enzyme: Cystathionine beta-lyase, encoded by metC (PPHIGDPK_02019)
- Se-methyl-L-selenocysteine + H2O => methaneselenol + pyruvate + ammonium (EC 4.4.1.11; RXN-11063)
   enzyme: L-methionine gamma-lyase, encoded by mgl (PPHIGDPK_01270)
- L-methionine + H2O => methanethiol + 2-oxobutanoate + ammonium (EC 4.4.1.11; METHIONINE-GAMMA-LYASE-RXN)
   enzyme: L-methionine gamma-lyase, encoded by mgl (PPHIGDPK_01270)
- Se-methyl-Se-L-methionine + H2O => dimethyl selenide + 2-oxobutanoate + ammonium + H+ (EC 4.4.1.11; RXN-11064)
   enzyme: L-methionine gamma-lyase, encoded by mgl (PPHIGDPK_01270)
- felinine + H2O => 3-methyl-3-sulfanylbutan-1-ol + pyruvate + ammonium (EC 4.4.1.13; RXN-19547)
   enzyme: Cystathionine beta-lyase, encoded by metC (PPHIGDPK_02019)
   enzyme: Cystathionine beta-lyase PatB, encoded by patB (PPHIGDPK_01577)
- S-fenclorimyl-L-cysteine + H2O => 6-chloro-2-phenyl-4-sulfanylpyrimidine + pyruvate + ammonium (EC 4.4.1.13; RXN-19583)
   enzyme: Cystathionine beta-lyase, encoded by metC (PPHIGDPK_02019)
   enzyme: Cystathionine beta-lyase PatB, encoded by patB (PPHIGDPK_01577)
